Retinol metabolism - Perca fluviatilis (European perch)
KEGG pathway pflt00830
Organism: Perca fluviatilis (European perch) (Eukaryotes > Animals > Fishes > other Teleostei)
Derived from the reference map by orthology, which does not show that the pathway is active here.
Only part of this genome's gene assignments is listed here.
Class: Metabolism > Metabolism of cofactors and vitamins

Reactions
- Retinal => Retinoate. Retinal + NAD+ + H2O <=> Retinoate + NADH + H+ (R02123, EC 1.2.1.36). Catalysed by retinal dehydrogenase: aldh1a2 (120556091), aldh1a3 (120556404).
- Retinoate => all-trans-18-Hydroxyretinoic acid. Retinoate + [Reduced NADPH---hemoprotein reductase] + Oxygen <=> all-trans-18-Hydroxyretinoic acid + [Oxidized NADPH---hemoprotein reductase] + H2O (R08390, EC 1.14.14.1, 1.14.14.-). Catalysed by cytochrome P450 family 3 subfamily A: 120564677; cytochrome P450 family 26 subfamily A: cyp26a1 (120550577); cytochrome P450 family 26 subfamily B: cyp26b1 (120573696); cytochrome P450 family 26 subfamily C: cyp26c1 (120548518).
- Retinoate => all-trans-5,6-Epoxyretinoic acid. Retinoate + NADPH + H+ + Oxygen <=> all-trans-5,6-Epoxyretinoic acid + NADP+ + H2O (R08391, EC 1.14.14.1). Catalysed by cytochrome P450 family 3 subfamily A: 120564677.
- Retinoate => all-trans-4-Hydroxyretinoic acid. Retinoate + [Reduced NADPH---hemoprotein reductase] + Oxygen <=> all-trans-4-Hydroxyretinoic acid + [Oxidized NADPH---hemoprotein reductase] + H2O (R08392, EC 1.14.14.1, 1.14.14.-). Catalysed by cytochrome P450 family 3 subfamily A: 120564677; cytochrome P450 family 26 subfamily A: cyp26a1; cytochrome P450 family 26 subfamily B: cyp26b1; cytochrome P450 family 26 subfamily C: cyp26c1.
- 11-cis-Retinal <=> 11-cis-Retinol. 11-cis-Retinol + NAD+ <=> 11-cis-Retinal + NADH + H+ (R03048, EC 1.1.1.-). Catalysed by retinol dehydrogenase 10: rdh10a (120552054).
- 11-cis-Retinal <=> 11-cis-Retinol. 11-cis-Retinol + NADP+ <=> 11-cis-Retinal + NADPH + H+ (R08380, EC 1.1.1.-). Catalysed by retinol dehydrogenase 10: rdh10a.
- 9-cis-Retinal => 9-cis-Retinoic acid. 9-cis-Retinal + NAD+ + H2O <=> 9-cis-Retinoic acid + NADH + H+ (R08385, EC 1.2.1.36). Catalysed by retinal dehydrogenase: aldh1a2, aldh1a3.
- 9-cis-Retinol <=> 9-cis-Retinal. 9-cis-Retinol + NADP+ <=> 9-cis-Retinal + NADPH + H+ (R08383, EC 1.1.1.-). Catalysed by dehydrogenase/reductase SDR family member 4: dhrs4 (120573153).
- Retinol <=> Retinal. Retinol + NAD+ <=> Retinal + NADH + H+ (R02124, EC 1.1.1.105). Catalysed by dehydrogenase/reductase SDR family member 7C: dhrs7cb (120550621).
- Retinol <=> Retinal. Retinol + NADP+ <=> Retinal + NADPH + H+ (R08379, EC 1.1.1.-). Catalysed by dehydrogenase/reductase SDR family member 4: dhrs4; retinol dehydrogenase 10: rdh10a.
- Retinyl ester => 11-cis-Retinol. Retinyl ester + H2O <=> 11-cis-Retinol + Fatty acid (R08388, EC 3.1.1.64). Catalysed by retinoid isomerohydrolase / lutein isomerase: 120566020, rpe65a (120568174).
